CTP biosynthesis via salvage pathway in Tetzosporium hominis

Class: Pyrimidine metabolism. Proteins placed by automatic annotation (unreviewed entries).

Sub-pathway: CTP from cytidine
Step 1 of 3: uridine/cytidine kinase (EC 2.7.1.48). Genes: udk (CF394_13310, A0A264W0Q0)
  uridine + ATP = UMP + ADP + H(+) [RHEA:16825]
  cytidine + ATP = CMP + ADP + H(+) [RHEA:24674]
